Chorismate biosynthesis in Folsomia candida

Class: Metabolic intermediate biosynthesis. Proteins placed by automatic annotation (unreviewed entries).

Sub-pathway: chorismate from D-erythrose 4-phosphate and phosphoenolpyruvate
Step 1 of 7: 3-deoxy-7-phosphoheptulonate synthase (EC 2.5.1.54). Genes: Fcan01_01278 (A0A226F2B7)
  D-erythrose 4-phosphate + phosphoenolpyruvate + H2O = 7-phospho-2-dehydro-3-deoxy-D-arabino-heptonate + phosphate [RHEA:14717]
